A KEGG organism pathway
Organism: Providencia hangzhouensis (Prokaryotes > Bacteria > Enterobacteria > Providencia)
Projected from a reference pathway through KEGG orthologs, so not all of it need apply to this organism.

Reactions:
- UDP-N-acetyl-alpha-D-glucosamine => UDP-N-acetyl-3-(1-carboxyvinyl)-D-glucosamine. Phosphoenolpyruvate + UDP-N-acetyl-alpha-D-glucosamine <=> UDP-N-acetyl-3-(1-carboxyvinyl)-D-glucosamine + Orthophosphate (R00660, EC 2.5.1.7). Catalysed by UDP-N-acetylglucosamine 1-carboxyvinyltransferase: murA (PZ638_16925).
- UDP-N-acetyl-3-(1-carboxyvinyl)-D-glucosamine => UDP-N-acetylmuramate. UDP-N-acetylmuramate + NAD+ <=> UDP-N-acetyl-3-(1-carboxyvinyl)-D-glucosamine + NADH + H+ (R03191, EC 1.3.1.98). Catalysed by UDP-N-acetylmuramate dehydrogenase: murB (PZ638_19980).
- UDP-N-acetylmuramate => UDP-N-acetylmuramoyl-L-alanine. ATP + UDP-N-acetylmuramate + L-Alanine <=> ADP + Orthophosphate + UDP-N-acetylmuramoyl-L-alanine (R03193, EC 6.3.2.8). Catalysed by UDP-N-acetylmuramate--alanine ligase: murC (PZ638_06115).
- UDP-N-acetylmuramoyl-L-alanine => UDP-N-acetylmuramoyl-L-alanyl-D-glutamate. ATP + UDP-N-acetylmuramoyl-L-alanine + D-Glutamate <=> ADP + Orthophosphate + UDP-N-acetylmuramoyl-L-alanyl-D-glutamate (R02783, EC 6.3.2.9). Catalysed by UDP-N-acetylmuramoylalanine--D-glutamate ligase: murD (PZ638_06100).
- UDP-N-acetylmuramoyl-L-alanyl-gamma-D-glutamyl-L-lysine + D-Alanyl-D-alanine => UDPMurNAc(oyl-L-Ala-D-gamma-Glu-L-Lys-D-Ala-D-Ala). ATP + UDP-N-acetylmuramoyl-L-alanyl-gamma-D-glutamyl-L-lysine + D-Alanyl-D-alanine <=> ADP + Orthophosphate + UDPMurNAc(oyl-L-Ala-D-gamma-Glu-L-Lys-D-Ala-D-Ala) (R04573, EC 6.3.2.10). Catalysed by UDP-N-acetylmuramoyl-tripeptide--D-alanyl-D-alanine ligase: murF (PZ638_06090).
- UDPMurNAc(oyl-L-Ala-D-gamma-Glu-L-Lys-D-Ala-D-Ala) + di-trans,poly-cis-Undecaprenyl phosphate => MurAc(oyl-L-Ala-D-gamma-Glu-L-Lys-D-Ala-D-Ala)-diphospho-undecaprenol. UDPMurNAc(oyl-L-Ala-D-gamma-Glu-L-Lys-D-Ala-D-Ala) + di-trans,poly-cis-Undecaprenyl phosphate <=> UMP + MurAc(oyl-L-Ala-D-gamma-Glu-L-Lys-D-Ala-D-Ala)-diphospho-undecaprenol (R05629, EC 2.7.8.13). Catalysed by phospho-N-acetylmuramoyl-pentapeptide-transferase: mraY (PZ638_06095).
- MurAc(oyl-L-Ala-D-gamma-Glu-L-Lys-D-Ala-D-Ala)-diphospho-undecaprenol => Undecaprenyl-diphospho-N-acetylmuramoyl-(N-acetylglucosamine)-L-alanyl-gamma-D-glutamyl-L-lysyl-D-alanyl-D-alanine. MurAc(oyl-L-Ala-D-gamma-Glu-L-Lys-D-Ala-D-Ala)-diphospho-undecaprenol + UDP-N-acetyl-alpha-D-glucosamine <=> Undecaprenyl-diphospho-N-acetylmuramoyl-(N-acetylglucosamine)-L-alanyl-gamma-D-glutamyl-L-lysyl-D-alanyl-D-alanine + UDP (R05662, EC 2.4.1.227). Catalysed by UDP-N-acetylglucosamine--N-acetylmuramyl-(pentapeptide) pyrophosphoryl-undecaprenol N-acetylglucosamine transferase: murG (PZ638_06110).
- UDP-N-acetylmuramoyl-L-alanyl-D-glutamate => UDP-N-acetylmuramoyl-L-alanyl-gamma-D-glutamyl-meso-2,6-diaminopimelate. ATP + UDP-N-acetylmuramoyl-L-alanyl-D-glutamate + meso-2,6-Diaminoheptanedioate <=> ADP + Orthophosphate + UDP-N-acetylmuramoyl-L-alanyl-gamma-D-glutamyl-meso-2,6-diaminopimelate (R02788, EC 6.3.2.13). Catalysed by UDP-N-acetylmuramoyl-L-alanyl-D-glutamate--2,6-diaminopimelate ligase: murE (PZ638_06085).
- UDP-N-acetylmuramoyl-L-alanyl-gamma-D-glutamyl-meso-2,6-diaminopimelate + D-Alanyl-D-alanine => UDP-N-acetylmuramoyl-L-alanyl-D-glutamyl-6-carboxy-L-lysyl-D-alanyl-D-alanine. ATP + UDP-N-acetylmuramoyl-L-alanyl-gamma-D-glutamyl-meso-2,6-diaminopimelate + D-Alanyl-D-alanine <=> ADP + Orthophosphate + UDP-N-acetylmuramoyl-L-alanyl-D-glutamyl-6-carboxy-L-lysyl-D-alanyl-D-alanine (R04617, EC 6.3.2.10). Catalysed by UDP-N-acetylmuramoyl-tripeptide--D-alanyl-D-alanine ligase: murF.
- UDP-N-acetylmuramoyl-L-alanyl-D-glutamyl-6-carboxy-L-lysyl-D-alanyl-D-alanine + di-trans,poly-cis-Undecaprenyl phosphate => Undecaprenyl-diphospho-N-acetylmuramoyl-L-alanyl-D-glutamyl-meso-2,6-diaminopimeloyl-D-alanyl-D-alanine. UDP-N-acetylmuramoyl-L-alanyl-D-glutamyl-6-carboxy-L-lysyl-D-alanyl-D-alanine + di-trans,poly-cis-Undecaprenyl phosphate <=> UMP + Undecaprenyl-diphospho-N-acetylmuramoyl-L-alanyl-D-glutamyl-meso-2,6-diaminopimeloyl-D-alanyl-D-alanine (R05630, EC 2.7.8.13). Catalysed by phospho-N-acetylmuramoyl-pentapeptide-transferase: mraY.
- Undecaprenyl-diphospho-N-acetylmuramoyl-L-alanyl-D-glutamyl-meso-2,6-diaminopimeloyl-D-alanyl-D-alanine => Undecaprenyl-diphospho-N-acetylmuramoyl-(N-acetylglucosamine)-L-alanyl-D-glutamyl-meso-2,6-diaminopimeloyl-D-alanyl-D-alanine. Undecaprenyl-diphospho-N-acetylmuramoyl-L-alanyl-D-glutamyl-meso-2,6-diaminopimeloyl-D-alanyl-D-alanine + UDP-N-acetyl-alpha-D-glucosamine <=> Undecaprenyl-diphospho-N-acetylmuramoyl-(N-acetylglucosamine)-L-alanyl-D-glutamyl-meso-2,6-diaminopimeloyl-D-alanyl-D-alanine + UDP (R05032, EC 2.4.1.227). Catalysed by UDP-N-acetylglucosamine--N-acetylmuramyl-(pentapeptide) pyrophosphoryl-undecaprenol N-acetylglucosamine transferase: murG.
- UDP-N-acetyl-3-(1-carboxyvinyl)-D-glucosamine => UDP-N-acetylmuramate. UDP-N-acetylmuramate + NADP+ <=> UDP-N-acetyl-3-(1-carboxyvinyl)-D-glucosamine + NADPH + H+ (R03192, EC 1.3.1.98). Catalysed by UDP-N-acetylmuramate dehydrogenase: murB.
- D-Alanine <=> D-Alanyl-D-alanine. ATP + 2 D-Alanine <=> ADP + Orthophosphate + D-Alanyl-D-alanine (R01150, EC 6.3.2.4). Catalysed by D-alanine-D-alanine ligase: PZ638_06120, ddlA (PZ638_10810).
- trans,trans-Farnesyl diphosphate => di-trans,poly-cis-Undecaprenyl diphosphate. trans,trans-Farnesyl diphosphate + 8 Isopentenyl diphosphate <=> di-trans,poly-cis-Undecaprenyl diphosphate + 8 Diphosphate (R06447, EC 2.5.1.31). Catalysed by undecaprenyl diphosphate synthase: uppS (PZ638_15900).
- di-trans,poly-cis-Undecaprenyl diphosphate => di-trans,poly-cis-Undecaprenyl phosphate. di-trans,poly-cis-Undecaprenyl diphosphate + H2O <=> di-trans,poly-cis-Undecaprenyl phosphate + Orthophosphate (R05627, EC 3.6.1.27). Catalysed by undecaprenyl-diphosphatase: ybjG (PZ638_14610).

Other genes on the map:
- mtgA (PZ638_16865): monofunctional biosynthetic peptidoglycan transglycosylase [K03814; EC 2.4.99.28]
- mrcA (PZ638_00455): peptidoglycan glycosyltransferase/peptidoglycan DD-transpeptidase MrcA [K05366; EC 2.4.99.28, 3.4.16.4]
- mrcB (PZ638_05080): bifunctional glycosyl transferase/transpeptidase [K05365; EC 2.4.99.28, 3.4.16.4]
- pbpC (PZ638_07580): peptidoglycan glycosyltransferase PbpC [K05367; EC 2.4.99.28]
- ftsW (PZ638_06105): cell division protein FtsW [K03588; EC 2.4.99.28]
- mrdB (PZ638_15595): peptidoglycan glycosyltransferase MrdB [K05837; EC 2.4.99.28]
- mrdA (PZ638_15590): peptidoglycan DD-transpeptidase MrdA [K05515; EC 3.4.16.4]
- ftsI (PZ638_06080): peptidoglycan glycosyltransferase FtsI [K03587; EC 3.4.16.4]
- PZ638_14625: serine hydrolase [K07258; EC 3.4.16.4]
- dacA (PZ638_15605): D-alanyl-D-alanine carboxypeptidase DacA [K07258; EC 3.4.16.4]
- dacB (PZ638_19095): serine-type D-Ala-D-Ala carboxypeptidase [K07259; EC 3.4.16.4, 3.4.21.-]

Name of this pathway: Peptidoglycan biosynthesis - Providencia hangzhouensis
KEGG pathway phag00550
Class: Metabolism > Glycan biosynthesis and metabolism
